AGORA2 Roseburia inulinivorans ERR1022293: Purine catabolism
Organism: Roseburia inulinivorans ERR1022293
9 reactions and 6 genes.

1. 5aizc decarboxylase (5AIZCDC), EC 4.1.1.21
   5-amino-1-(5-phospho-D-ribosyl)imidazole-4-carboxylate + proton => 5-amino-1-(5-phospho-D-ribosyl)imidazole + Carbon dioxide  (cytosol)
   Genes: (unknown gene and ERR1022293.contigs.RAST.CDS.2363) or ERR1022293.contigs.RAST.CDS.2363

2. Adenosine Deaminase (ADA), EC 3.5.4.4
   Adenosine + Water + proton => Inosine + Ammonium  (cytosol)
   Genes: ERR1022293.contigs.RAST.CDS.875

3. Purine-Nucleoside Phosphorylase (Inosine) (PUNP5), EC 2.4.2.1, 2.4.2.15
   Inosine + hydrogenphosphate <=> Hypoxanthine + alpha-D-Ribose 1-phosphate  (cytosol)
   Genes: ERR1022293.contigs.RAST.CDS.2008

4. Purine-Nucleoside Phosphorylase (Deoxyinosine) (PUNP6), EC 2.4.2.1, 2.4.2.4
   Deoxyinosine + hydrogenphosphate <=> 2-Deoxy-D-ribose 1-phosphate + Hypoxanthine  (cytosol)
   Genes: ERR1022293.contigs.RAST.CDS.2008

5. Purine-Nucleoside Phosphorylase (Deoxyadenosine) (PUNP2), EC 2.4.2.1
   2-deoxyadenosine + hydrogenphosphate <=> 2-Deoxy-D-ribose 1-phosphate + Adenine  (cytosol)
   Genes: ERR1022293.contigs.RAST.CDS.2008

6. Purine-Nucleoside Phosphorylase (Deoxyguanosine) (PUNP4), EC 2.4.2.1, 2.4.2.4
   Deoxyguanosine + hydrogenphosphate <=> 2-Deoxy-D-ribose 1-phosphate + Guanine  (cytosol)
   Genes: ERR1022293.contigs.RAST.CDS.2008

7. Purine-Nucleoside Phosphorylase (Guanosine) (PUNP3), EC 2.4.2.1, 2.4.2.15
   Guanosine + hydrogenphosphate <=> Guanine + alpha-D-Ribose 1-phosphate  (cytosol)
   Genes: ERR1022293.contigs.RAST.CDS.2008

8. 5-Nucleotidase (IMP) (NTD11), EC 3.1.3.5, 3.1.3.99
   Water + IMP => Inosine + hydrogenphosphate  (cytosol)
   Genes: ERR1022293.contigs.RAST.CDS.2907

9. Xanthine phosphoribosyltransferase, reversible (XPPTr), EC 2.4.2.22, 2.4.2.8
   Diphosphate + Xanthosine 5-phosphate <=> 5-Phospho-alpha-D-ribose 1-diphosphate + Xanthine  (cytosol)
   Genes: ERR1022293.contigs.RAST.CDS.1252 or ERR1022293.contigs.RAST.CDS.2209

Genes: ERR1022293.contigs.RAST.CDS.2363, ERR1022293.contigs.RAST.CDS.875, ERR1022293.contigs.RAST.CDS.2907, ERR1022293.contigs.RAST.CDS.2008, ERR1022293.contigs.RAST.CDS.1252, ERR1022293.contigs.RAST.CDS.2209